Folate biosynthesis - Acinetobacter ursingii
KEGG pathway aug00790
Organism: Acinetobacter ursingii (Prokaryotes > Bacteria > other Gammaproteobacteria > Acinetobacter)
Genes are placed on KEGG's reference pathway by orthology. The organism may not use every step.
Only part of this genome's gene assignments is listed here.
Class: Metabolism > Metabolism of cofactors and vitamins

Tetrahydrofolate biosynthesis, GTP => THF (module M00126, complete in this genome):
1. GTP => Formamidopyrimidine nucleoside triphosphate. GTP + H2O <=> Formamidopyrimidine nucleoside triphosphate (R00428, EC 3.5.4.16). Catalysed by GTP cyclohydrolase IA: URS_2255.
2. Formamidopyrimidine nucleoside triphosphate => 2,5-Diaminopyrimidine nucleoside triphosphate. Formamidopyrimidine nucleoside triphosphate + H2O <=> 2,5-Diaminopyrimidine nucleoside triphosphate + Formate (R05046, EC 3.5.4.16). Catalysed by GTP cyclohydrolase IA: URS_2255.
3. 2,5-Diaminopyrimidine nucleoside triphosphate <=> 2,5-Diamino-6-(5'-triphosphoryl-3',4'-trihydroxy-2'-oxopentyl)-amino-4-oxopyrimidine (R05048, EC 3.5.4.16). Catalysed by GTP cyclohydrolase IA: URS_2255.
4. 2,5-Diamino-6-(5'-triphosphoryl-3',4'-trihydroxy-2'-oxopentyl)-amino-4-oxopyrimidine => 7,8-Dihydroneopterin 3'-triphosphate. 7,8-Dihydroneopterin 3'-triphosphate + H2O <=> 2,5-Diamino-6-(5'-triphosphoryl-3',4'-trihydroxy-2'-oxopentyl)-amino-4-oxopyrimidine (R04639, EC 3.5.4.16). Catalysed by GTP cyclohydrolase IA: URS_2255.
5. 7,8-Dihydroneopterin 3'-triphosphate => Dihydroneopterin phosphate. Reaction R04638.
6. Dihydroneopterin phosphate => 7,8-Dihydroneopterin. Reaction R04621.
  Alternative to steps 5-6: 7,8-Dihydroneopterin 3'-triphosphate => 7,8-Dihydroneopterin. 7,8-Dihydroneopterin 3'-triphosphate + 3 H2O <=> 7,8-Dihydroneopterin + 3 Orthophosphate (R04620, EC 3.1.3.1). Catalysed by alkaline phosphatase: URS_3432.
7. 7,8-Dihydroneopterin => 6-(Hydroxymethyl)-7,8-dihydropterin. 7,8-Dihydroneopterin <=> Glycolaldehyde + 6-(Hydroxymethyl)-7,8-dihydropterin (R03504, EC 4.1.2.25). Catalysed by 7,8-dihydroneopterin aldolase/epimerase/oxygenase: URS_2926.
8. 6-(Hydroxymethyl)-7,8-dihydropterin => 6-Hydroxymethyl-7,8-dihydropterin diphosphate. ATP + 6-(Hydroxymethyl)-7,8-dihydropterin <=> AMP + 6-Hydroxymethyl-7,8-dihydropterin diphosphate (R03503, EC 2.7.6.3). Catalysed by 2-amino-4-hydroxy-6-hydroxymethyldihydropteridine diphosphokinase: URS_0277.
9. From the product of step 7: 6-(Hydroxymethyl)-7,8-dihydropterin => Dihydropteroate. 6-(Hydroxymethyl)-7,8-dihydropterin + 4-Aminobenzoate <=> Dihydropteroate + H2O (R03066, EC 2.5.1.15). Catalysed by dihydropteroate synthase: URS_2135.
10. From the product of step 8: 6-Hydroxymethyl-7,8-dihydropterin diphosphate => Dihydropteroate. 6-Hydroxymethyl-7,8-dihydropterin diphosphate + 4-Aminobenzoate <=> Diphosphate + Dihydropteroate (R03067, EC 2.5.1.15). Catalysed by dihydropteroate synthase: URS_2135.
11. Dihydropteroate => Dihydrofolate. ATP + Dihydropteroate + L-Glutamate <=> ADP + Orthophosphate + Dihydrofolate (R02237, EC 6.3.2.12, 6.3.2.17). Catalysed by dihydrofolate synthase / folylpolyglutamate synthase: URS_1604.
12. Dihydrofolate <=> Tetrahydrofolate. Tetrahydrofolate + NAD+ <=> Dihydrofolate + NADH + H+ (R00936, EC 1.5.1.3). Catalysed by dihydrofolate reductase: URS_1558. Alternatively: Tetrahydrofolate + NADP+ <=> Dihydrofolate + NADPH + H+ (R00939, EC 1.5.1.3). Catalysed by dihydrofolate reductase: URS_1558.

PreQ1 biosynthesis, GTP => 7-Aminomethyl-7-deazaguanine (module M00988, complete in this genome):
1. GTP => Formamidopyrimidine nucleoside triphosphate. Reaction R00428 (URS_2255), as in step 1 of module M00126.
2. Formamidopyrimidine nucleoside triphosphate => 2,5-Diaminopyrimidine nucleoside triphosphate. Reaction R05046 (URS_2255), as in step 2 of module M00126.
3. 2,5-Diaminopyrimidine nucleoside triphosphate => 2,5-Diamino-6-(5'-triphosphoryl-3',4'-trihydroxy-2'-oxopentyl)-amino-4-oxopyrimidine. Reaction R05048 (URS_2255), as in step 3 of module M00126.
4. 2,5-Diamino-6-(5'-triphosphoryl-3',4'-trihydroxy-2'-oxopentyl)-amino-4-oxopyrimidine => 7,8-Dihydroneopterin 3'-triphosphate. Reaction R04639 (URS_2255), as in step 4 of module M00126.
5. 7,8-Dihydroneopterin 3'-triphosphate => 6-Carboxy-5,6,7,8-tetrahydropterin. 7,8-Dihydroneopterin 3'-triphosphate + H2O <=> 6-Carboxy-5,6,7,8-tetrahydropterin + Acetaldehyde + Triphosphate (R09959, EC 4.1.2.50). Catalysed by 6-pyruvoyltetrahydropterin/6-carboxytetrahydropterin synthase: URS_2473.
6. 6-Carboxy-5,6,7,8-tetrahydropterin => 7-Carboxy-7-carbaguanine. 6-Carboxy-5,6,7,8-tetrahydropterin <=> 7-Carboxy-7-carbaguanine + Ammonia (R10002, EC 4.3.99.3). Catalysed by 7-carboxy-7-deazaguanine synthase: URS_2374.
7. 7-Carboxy-7-carbaguanine => 7-Cyano-7-carbaguanine. 2 ATP + Ammonia + 7-Carboxy-7-carbaguanine <=> 2 AMP + 2 Diphosphate + 7-Cyano-7-carbaguanine (R09978, EC 6.3.4.20). Catalysed by 7-cyano-7-deazaguanine synthase: URS_2373.
8. 7-Cyano-7-carbaguanine => 7-Aminomethyl-7-carbaguanine. 7-Aminomethyl-7-carbaguanine + 2 NADP+ <=> 7-Cyano-7-carbaguanine + 2 NADPH + 2 H+ (R07605, EC 1.7.1.13). Catalysed by 7-cyano-7-deazaguanine reductase: URS_3116.

Further reactions:
  GTP => 2,5-Diamino-6-(5-phospho-D-ribosylamino)pyrimidin-4(3H)-one. GTP + 4 H2O <=> Formate + 2,5-Diamino-6-(5-phospho-D-ribosylamino)pyrimidin-4(3H)-one + 2 Orthophosphate (R00425, EC 3.5.4.25). Catalysed by GTP cyclohydrolase II: URS_0620; 3,4-dihydroxy 2-butanone 4-phosphate synthase / GTP cyclohydrolase II: URS_1014.
  7,8-Dihydroneopterin 3'-triphosphate => 6-Pyruvoyltetrahydropterin. 7,8-Dihydroneopterin 3'-triphosphate <=> 6-Pyruvoyltetrahydropterin + Triphosphate (R04286, EC 4.2.3.12). Catalysed by 6-pyruvoyltetrahydropterin/6-carboxytetrahydropterin synthase: URS_2473.
  GTP => (8S)-3',8-Cyclo-7,8-dihydroguanosine 5'-triphosphate. GTP + S-Adenosyl-L-methionine + Reduced acceptor <=> (8S)-3',8-Cyclo-7,8-dihydroguanosine 5'-triphosphate + 5'-Deoxyadenosine + L-Methionine + Acceptor (R09394, EC 4.1.99.22). Catalysed by GTP 3',8-cyclase: URS_2827.
  Precursor Z => Molybdopterin. Precursor Z + 2 Thiocarboxy-[sulfur-carrier protein] <=> Molybdopterin + 2 Sulfur-carrier protein (R09395, EC 2.8.1.12). Catalysed by molybdopterin synthase catalytic subunit: URS_2825.
  Adenylated molybdopterin => Molybdoenzyme molybdenum cofactor. Adenylated molybdopterin + Molybdate <=> Molybdoenzyme molybdenum cofactor + AMP + H2O (R09735, EC 2.10.1.1). Catalysed by molybdopterin molybdotransferase: URS_2823.
  7,8-Dihydroneopterin => 7,8-Dihydroxanthopterin. 7,8-Dihydroneopterin + Oxygen <=> 7,8-Dihydroxanthopterin + Formate + Glycolaldehyde (R11037, EC 1.13.11.81). Catalysed by 7,8-dihydroneopterin aldolase/epimerase/oxygenase: URS_2926.
  7,8-Dihydroneopterin <=> 7,8-Dihydromonapterin (R11073, EC 5.1.99.8). Catalysed by 7,8-dihydroneopterin aldolase/epimerase/oxygenase: URS_2926.
  Dihydrofolate <=> Folate. Dihydrofolate + NAD+ <=> Folate + NADH + H+ (R02235, EC 1.5.1.3). Catalysed by dihydrofolate reductase: URS_1558.
  Folate => Tetrahydrofolate. Tetrahydrofolate + 2 NAD+ <=> Folate + 2 NADH + 2 H+ (R00937, EC 1.5.1.3). Catalysed by dihydrofolate reductase: URS_1558.
  Tetrahydrofolate <=> THF-L-glutamate. ATP + Tetrahydrofolate + L-Glutamate <=> ADP + Orthophosphate + THF-L-glutamate (R00942, EC 6.3.2.17). Catalysed by dihydrofolate synthase / folylpolyglutamate synthase: URS_1604.
  Folate => Tetrahydrofolate. Tetrahydrofolate + 2 NADP+ <=> Folate + 2 NADPH + 2 H+ (R00940, EC 1.5.1.3). Catalysed by dihydrofolate reductase: URS_1558.
  Dihydrofolate <=> Folate. Dihydrofolate + NADP+ <=> Folate + NADPH + H+ (R02236, EC 1.5.1.3). Catalysed by dihydrofolate reductase: URS_1558.
  7,8-Dihydrobiopterin => Tetrahydrobiopterin. Tetrahydrobiopterin + NADP+ <=> 7,8-Dihydrobiopterin + NADPH + H+ (R11765, EC 1.5.1.3). Catalysed by dihydrofolate reductase: URS_1558.
  Molybdoenzyme molybdenum cofactor => Guanylyl molybdenum cofactor. Molybdoenzyme molybdenum cofactor + GTP <=> Guanylyl molybdenum cofactor + Diphosphate (R11581, EC 2.7.7.77). Catalysed by molybdenum cofactor guanylyltransferase: URS_2828.
  Chorismate => 4-Amino-4-deoxychorismate. Chorismate + L-Glutamine <=> 4-Amino-4-deoxychorismate + L-Glutamate (R01716, EC 2.6.1.85). Catalysed by para-aminobenzoate synthetase component I: URS_0222.
  4-Amino-4-deoxychorismate => 4-Aminobenzoate. 4-Amino-4-deoxychorismate <=> 4-Aminobenzoate + Pyruvate (R05553, EC 4.1.3.38). Catalysed by 4-amino-4-deoxychorismate lyase: URS_2278.
  THF-polyglutamate <=> THF-polyglutamate. ATP + THF-polyglutamate(n) + L-Glutamate <=> ADP + Orthophosphate + THF-polyglutamate(n+1) (R04241, EC 6.3.2.17). Catalysed by dihydrofolate synthase / folylpolyglutamate synthase: URS_1604.

Modules complete in this genome:
  Tetrahydrofolate biosynthesis, GTP => THF (M00126)
  PreQ1 biosynthesis, GTP => 7-Aminomethyl-7-deazaguanine (M00988)
